# Phenylalanine, tyrosine and tryptophan biosynthesis - Deinococcus soli (ex Cha et al. 2016)
KEGG pathway dch00400
Organism: Deinococcus soli (ex Cha et al. 2016) (Prokaryotes > Bacteria > Deinococcota > Deinococcus)
Projected from a reference pathway through KEGG orthologs, so not all of it need apply to this organism.
Only part of this genome's gene assignments is listed here.
Class: Metabolism > Amino acid metabolism

Shikimate pathway, phosphoenolpyruvate + erythrose-4P => chorismate (module M00022, complete in this genome):
1. Phosphoenolpyruvate + D-Erythrose 4-phosphate => 2-Dehydro-3-deoxy-D-arabino-heptonate 7-phosphate. Phosphoenolpyruvate + D-Erythrose 4-phosphate + H2O <=> 2-Dehydro-3-deoxy-D-arabino-heptonate 7-phosphate + Orthophosphate (R01826, EC 2.5.1.54). Catalysed by 3-deoxy-7-phosphoheptulonate synthase: SY84_03335; 3-deoxy-7-phosphoheptulonate synthase / chorismate mutase: SY84_04695.
2. 2-Dehydro-3-deoxy-D-arabino-heptonate 7-phosphate => 3-Dehydroquinate. 2-Dehydro-3-deoxy-D-arabino-heptonate 7-phosphate <=> 3-Dehydroquinate + Orthophosphate (R03083, EC 4.2.3.4). Catalysed by 3-dehydroquinate synthase: aroB (SY84_05105).
3. 3-Dehydroquinate <=> 3-Dehydroshikimate. 3-Dehydroquinate <=> 3-Dehydroshikimate + H2O (R03084, EC 4.2.1.10). Catalysed by 3-dehydroquinate dehydratase II: SY84_05110.
4. 3-Dehydroshikimate <=> Shikimate. Reaction R02413.
5. Shikimate => Shikimate 3-phosphate. ATP + Shikimate <=> ADP + Shikimate 3-phosphate (R02412, EC 2.7.1.71). Catalysed by shikimate kinase: SY84_05100.
6. Shikimate 3-phosphate <=> 5-O-(1-Carboxyvinyl)-3-phosphoshikimate. Phosphoenolpyruvate + Shikimate 3-phosphate <=> Orthophosphate + 5-O-(1-Carboxyvinyl)-3-phosphoshikimate (R03460, EC 2.5.1.19). Catalysed by 3-phosphoshikimate 1-carboxyvinyltransferase: SY84_12265.
7. 5-O-(1-Carboxyvinyl)-3-phosphoshikimate => Chorismate. 5-O-(1-Carboxyvinyl)-3-phosphoshikimate <=> Chorismate + Orthophosphate (R01714, EC 4.2.3.5). Catalysed by chorismate synthase: SY84_05095.

Tryptophan biosynthesis, chorismate => tryptophan (module M00023, complete in this genome):
1. Chorismate => Anthranilate. Chorismate + Ammonia <=> Anthranilate + Pyruvate + H2O (R00985, EC 4.1.3.27). Catalysed by anthranilate synthase component I: SY84_05140; anthranilate synthase component II: SY84_05135. Alternatively: Chorismate + L-Glutamine <=> Anthranilate + Pyruvate + L-Glutamate (R00986, EC 4.1.3.27). Catalysed by anthranilate synthase component I: SY84_05140; anthranilate synthase component II: SY84_05135.
2. Anthranilate <=> N-(5-Phospho-D-ribosyl)anthranilate. N-(5-Phospho-D-ribosyl)anthranilate + Diphosphate <=> Anthranilate + 5-Phospho-alpha-D-ribose 1-diphosphate (R01073, EC 2.4.2.18). Catalysed by anthranilate phosphoribosyltransferase: SY84_05130.
3. N-(5-Phospho-D-ribosyl)anthranilate <=> 1-(2-Carboxyphenylamino)-1-deoxy-D-ribulose 5-phosphate (R03509, EC 5.3.1.24). Catalysed by phosphoribosylanthranilate isomerase: SY84_08780.
4. 1-(2-Carboxyphenylamino)-1-deoxy-D-ribulose 5-phosphate <=> Indoleglycerol phosphate. 1-(2-Carboxyphenylamino)-1-deoxy-D-ribulose 5-phosphate <=> Indoleglycerol phosphate + CO2 + H2O (R03508, EC 4.1.1.48). Catalysed by indole-3-glycerol phosphate synthase: SY84_02560.
5. Indoleglycerol phosphate <=> L-Tryptophan. L-Serine + Indoleglycerol phosphate <=> L-Tryptophan + D-Glyceraldehyde 3-phosphate + H2O (R02722, EC 4.2.1.20). Catalysed by tryptophan synthase alpha chain: SY84_00900; tryptophan synthase beta chain: SY84_00895.

Further reactions:
  Chorismate <=> Prephenate (R01715, EC 5.4.99.5). Catalysed by 3-deoxy-7-phosphoheptulonate synthase / chorismate mutase: SY84_04695.
  Prephenate => Phenylpyruvate. Prephenate <=> Phenylpyruvate + H2O + CO2 (R01373, EC 4.2.1.51). Catalysed by prephenate dehydratase: SY84_00840.
  Phenylpyruvate <=> L-Phenylalanine. L-Phenylalanine + 2-Oxoglutarate <=> Phenylpyruvate + L-Glutamate (R00694, EC 2.6.1.1, 2.6.1.9). Catalysed by aspartate aminotransferase: SY84_02730; aspartate aminotransferase: SY84_12470; histidinol-phosphate aminotransferase: SY84_12010.
  Prephenate <=> 3-(4-Hydroxyphenyl)pyruvate. Prephenate + NAD+ <=> 3-(4-Hydroxyphenyl)pyruvate + CO2 + NADH + H+ (R01728, EC 1.3.1.12). Catalysed by prephenate dehydrogenase: SY84_00800.
  3-(4-Hydroxyphenyl)pyruvate <=> L-Tyrosine. L-Tyrosine + 2-Oxoglutarate <=> 3-(4-Hydroxyphenyl)pyruvate + L-Glutamate (R00734, EC 2.6.1.1, 2.6.1.9). Catalysed by aspartate aminotransferase: SY84_02730; aspartate aminotransferase: SY84_12470; histidinol-phosphate aminotransferase: SY84_12010.
  L-Arogenate => L-Phenylalanine. L-Arogenate <=> L-Phenylalanine + H2O + CO2 (R00691, EC 4.2.1.51). Catalysed by prephenate dehydratase: SY84_00840.
  Indoleglycerol phosphate <=> Indole. Indoleglycerol phosphate <=> Indole + D-Glyceraldehyde 3-phosphate (R02340, EC 4.2.1.20). Catalysed by tryptophan synthase alpha chain: SY84_00900; tryptophan synthase beta chain: SY84_00895.
  Indole => L-Tryptophan. L-Serine + Indole <=> L-Tryptophan + H2O (R00674, EC 4.2.1.20). Catalysed by tryptophan synthase alpha chain: SY84_00900; tryptophan synthase beta chain: SY84_00895.

Modules complete in this genome:
  Shikimate pathway, phosphoenolpyruvate + erythrose-4P => chorismate (M00022)
  Tryptophan biosynthesis, chorismate => tryptophan (M00023)
